Riboflavin metabolism in Desulfosporosinus lacus DSM 15449
Subsystem of EMBL GEMs Desulfosporosinus lacus DSM 15449, a genome-scale metabolic model of Desulfosporosinus lacus DSM 15449. It holds 3 reactions and 2 genes.
The model file names no subsystems; reactions are grouped by the subsystem or pathway that their identifiers have in BiGG, VMH, KEGG or MetaCyc, so a group may be only a fragment of its pathway.

1. ACP1 FMN (ACP1_FMN), EC 3.1.3.2
   FMN + H2O => Phosphate + Riboflavin  (cytosol)
   Genes: WP_073029249.1

2. GTP cyclohydrolase II (GTPCII)
   GTP + 3 H2O => Formate + 2 H+ + Diphosphate + 2 5 Diamino 6 hydroxy 4 5 phosphoribosylamino pyrimidine  (cytosol)
   Genes: WP_073029405.1

3. Diaminohydroxyphosphoribosylaminopyrimidine deaminase (DHPPDA)
   H+ + H2O + 2 5 Diamino 6 hydroxy 4 5 phosphoribosylamino pyrimidine => 5-Amino-6-(5'-phosphoribosylamino)uracil + Ammonium  (cytosol)